Organism: Zea mays B73
Source: MaizeGDB_E2P2_B73 E2P2 pathway table (computationally predicted pathway/genome database)

Reaction steps:
1. formate + NAD+ => CO2 + NADH (EC 1.17.1.9)
   enzyme: formate dehydrogenase, encoded by Zm00001eb053990, Zm00001eb109380, Zm00001eb208450, Zm00001eb222940, Zm00001eb358390, Zm00001eb382240

Genes (6): Zm00001eb053990, Os06g0486800_0, Zm00001eb208450, Zm00001eb222940, Zm00001eb358390, Zm00001eb382240

Pathway name: formate oxidation to CO2

Identifier: PWY-1881
Pathway class: C1 Compound Utilization and Assimilation; Chemoautotrophic Energy Metabolism
Evidence in the reference record: computational
